Coenzyme A biosynthesis in Acuticoccus sediminis

Class: Cofactor biosynthesis. Proteins placed by automatic annotation (unreviewed entries).

Sub-pathway: CoA from (R)-pantothenate
Step 1 of 5: pantothenate kinase (EC 2.7.1.33). Genes: coaA (DLJ53_02710, A0A8B2P3E8)
  (R)-pantothenate + ATP = (R)-4'-phosphopantothenate + ADP + H(+) [RHEA:16373]
Step 3 of 5: phosphopantothenoylcysteine decarboxylase (EC 4.1.1.36); phosphopantothenate--cysteine ligase (CTP) (EC 6.3.2.5). Genes: coaBC (DLJ53_02220, A0A8B2NYX3)
  N-[(R)-4-phosphopantothenoyl]-L-cysteine + H(+) = (R)-4'-phosphopantetheine + CO2 [RHEA:16793]
  (R)-4'-phosphopantothenate + L-cysteine + CTP = N-[(R)-4-phosphopantothenoyl]-L-cysteine + CMP + diphosphate + H(+) [RHEA:19397]
Step 4 of 5: pantetheine-phosphate adenylyltransferase (EC 2.7.7.3). Genes: coaD (DLJ53_25405, A0A8B2NPV4)
  (R)-4'-phosphopantetheine + ATP + H(+) = 3'-dephospho-CoA + diphosphate [RHEA:19801]
Step 5 of 5: dephospho-CoA kinase (EC 2.7.1.24). Genes: coaE (DLJ53_02445, A0A8B2NVK7)
  3'-dephospho-CoA + ATP = ADP + CoA + H(+) [RHEA:18245]
